# Oxidative phosphorylation - Paenibacillus tundrae
KEGG pathway ptun00190
Organism: Paenibacillus tundrae (Prokaryotes > Bacteria > Bacilli > Paenibacillus)
Genes are placed on KEGG's reference pathway by orthology. The organism may not use every step.
Only part of this genome's gene assignments is listed here.
Class: Metabolism > Energy metabolism

Reactions
* Succinate + Quinone => Fumarate + Hydroquinone. Quinone + Succinate <=> Hydroquinone + Fumarate (R02164, EC 1.3.5.1). Catalysed by succinate dehydrogenase flavoprotein subunit: sdhA (V6W81_23615); succinate dehydrogenase iron-sulfur subunit: sdhB (V6W81_23610); succinate dehydrogenase cytochrome b subunit: V6W81_23620.

Other genes on the map
* V6W81_02970: cytochrome d ubiquinol oxidase subunit II [K00426; EC 7.1.1.7]
* ppk1 (V6W81_23775): polyphosphate kinase [K00937; EC 2.7.4.1]
* atpB (V6W81_26405): F-type H+-transporting ATPase subunit a [K02108]
* atpF (V6W81_26395): F-type H+-transporting ATPase subunit b [K02109]
* atpE (V6W81_26400): F-type H+-transporting ATPase subunit c [K02110]
* atpA (V6W81_26385): F-type H+/Na+-transporting ATPase subunit alpha [K02111; EC 7.1.2.2, 7.2.2.1]
* atpD (V6W81_26375): F-type H+/Na+-transporting ATPase subunit beta [K02112; EC 7.1.2.2, 7.2.2.1]
* V6W81_26370: F0F1 ATP synthase subunit epsilon [K02114]
* atpG (V6W81_26380): F-type H+-transporting ATPase subunit gamma [K02115]
* cyoE (V6W81_12165): heme o synthase [K02257; EC 2.5.1.141]
* cyoE (V6W81_13275): heme o synthase [K02257; EC 2.5.1.141]
* ctaD (V6W81_02775): cytochrome c oxidase subunit I [K02274; EC 7.1.1.9]
* cyoD (V6W81_24865): cytochrome o ubiquinol oxidase subunit IV [K02300]
* ppaX (V6W81_00745): pyrophosphatase PpaX [K06019; EC 3.6.1.1]

Modules complete in this genome
* Cytochrome c oxidase, prokaryotes (M00155)
* F-type ATPase, prokaryotes and chloroplasts (M00157)
